Organism: Marilutibacter penaei. Proteins placed by automatic annotation (unreviewed entries).

Member: dTDP-4-dehydrorhamnose reductase (EC 1.1.1.133). Genes: rfbD (H4F99_06220, A0A7W3YEF3)
  dTDP-beta-L-rhamnose + NADP(+) = dTDP-4-dehydro-beta-L-rhamnose + NADPH + H(+) [RHEA:21796]

Pathway: LPS O-antigen biosynthesis (bacterial outer membrane biogenesis) in Marilutibacter penaei.
